Nitrogen metabolism in Hanseniaspora valbyensis NRRL Y-1626

Class: Energy metabolism. Proteins placed by automatic annotation (unreviewed entries).

Other members. Genes: HANVADRAFT_4008 (A0A1B7T8Y7)
